Selenocysteinyl-tRNA(Sec) biosynthesis in Kribbella sindirgiensis

Class: Aminoacyl-tRNA biosynthesis. Proteins placed by automatic annotation (unreviewed entries).

Sub-pathway: L-seryl-tRNA(Sec) from L-serine and tRNA(Sec)
Step 1 of 1: serine--tRNA ligase (EC 6.1.1.11). Genes: serS (E0H50_04290, A0A4R0JGH3)
  tRNA(Sec) + L-serine + ATP = L-seryl-tRNA(Sec) + AMP + diphosphate + H(+) [RHEA:42580]
  tRNA(Ser) + L-serine + ATP = L-seryl-tRNA(Ser) + AMP + diphosphate + H(+) [RHEA:12292]
